Trehalose degradation II

Organism: Panicum hallii ("FIL2")
Source: Plant Reactome R-PHA-1119601; GO: trehalose catabolic process (GO:0005993)

Inferred computationally, by protein orthology, from the curated rice pathway; names of forms and residue numbers follow that pathway's proteins.

Part of: Carbohydrate metabolism

Steps in order:

1. alpha,alpha-trehalase
H2O + alpha,alpha'-trehalose -> 2 beta-D-glucose
Location: cytosol
Catalyst: GQ55_9G426000, alpha,alpha-trehalase activity (EC 3.2.1.28)
Where:
  beta-D-glucose = D-glucopyranose
Leads to: step 2

2. Glucokinase
beta-D-glucose + ATP -> beta-D-glucose-6-phosphate + ADP + H+
Location: cytosol
Catalyst: Mannokinase, glucokinase activity (EC 2.7.1.2)
Where:
  Mannokinase = any of GQ55_5G022800, GQ55_3G292200

Genes (3): GQ55_3G292200, GQ55_5G022800, GQ55_9G426000